Organism: Aspergillus saccharolyticus JOP 1030-1. Proteins placed by automatic annotation (unreviewed entries).

Member: thymidylate synthase (EC 2.1.1.45). Genes: BP01DRAFT_422064 (A0A319A518)
  dUMP + (6R)-5,10-methylene-5,6,7,8-tetrahydrofolate = 7,8-dihydrofolate + dTMP [RHEA:12104]

Pathway: dTTP biosynthesis (pyrimidine metabolism) in Aspergillus saccharolyticus JOP 1030-1.
